Organism: Stutzerimonas kirkiae. Proteins placed by automatic annotation (unreviewed entries).

Member: phosphatidylglycerol--prolipoprotein diacylglyceryl transferase (EC 2.5.1.145). Genes: lgt (DNJ96_02915, A0A4Q9RD96)
  L-cysteinyl-[prolipoprotein] + a 1,2-diacyl-sn-glycero-3-phospho-(1'-sn-glycerol) = an S-1,2-diacyl-sn-glyceryl-L-cysteinyl-[prolipoprotein] + sn-glycerol 1-phosphate + H(+) [RHEA:56712]

Pathway: lipoprotein biosynthesis (diacylglyceryl transfer) (protein modification) in Stutzerimonas kirkiae.
